Organism: Solanum tuberosum
Source: MapMan bin assignment (Mercator4 v7, UniTato)

Genes assigned to this bin (3):
- Soltu.DM.07G019890
- Soltu.DM.12G029660
- Soltu.DM.10G002340

MapMan bin: Protein homeostasis > ubiquitin-proteasome system > ubiquitin-fold protein conjugation > UBQ conjugation (ubiquitylation) > E2 ubiquitin-conjugating enzyme activities > E2 ubiquitin-conjugating enzyme *(UBC25/26)
Identifier: 19.2.2.1.3.5
Parent bin: Protein homeostasis > ubiquitin-proteasome system > ubiquitin-fold protein conjugation > UBQ conjugation (ubiquitylation) > E2 ubiquitin-conjugating enzyme activities
